Organism: Triticum dicoccoides
Source: MapMan bin assignment (PLAZA 5.0)

Genes assigned to this bin (3):
- TRIDC4AG055250
- TRIDC2BG074920
- TRIDC2AG069220

MapMan bin: RNA processing > pre-mRNA splicing > U2-type-intron-specific major spliceosome > U4/U6 U5 small nuclear ribonucleoprotein particle (snRNP) > protein factor (SNU23)
Identifier: 16.2.1.5.2
Parent bin: RNA processing > pre-mRNA splicing > U2-type-intron-specific major spliceosome > U4/U6 U5 small nuclear ribonucleoprotein particle (snRNP)
